A KEGG organism pathway
Organism: Streptomyces laurentii (Prokaryotes > Bacteria > Actinomycetota > Streptomyces)
Derived from the reference map by orthology, which does not show that the pathway is active here.

## Reactions
* Squalene <=> Diploptene (R07322, EC 5.4.99.17). Catalysed by squalene-hopene/tetraprenyl-beta-curcumene cyclase: SLA_6410.
* Squalene => Diplopterol. Squalene + H2O <=> Diplopterol (R07323, EC 4.2.1.129). Catalysed by squalene-hopene/tetraprenyl-beta-curcumene cyclase: SLA_6410.
* trans,trans-Farnesyl diphosphate => (1E,4S,5E,7R)-Germacra-1(10),5-dien-11-ol. trans,trans-Farnesyl diphosphate + H2O <=> (1E,4S,5E,7R)-Germacra-1(10),5-dien-11-ol + Diphosphate (R07647, EC 4.2.3.22). Catalysed by germacradienol/geosmin synthase: SLA_0172.
* (1E,4S,5E,7R)-Germacra-1(10),5-dien-11-ol => Geosmin. (1E,4S,5E,7R)-Germacra-1(10),5-dien-11-ol + H2O <=> Geosmin + Acetone (R09487, EC 4.1.99.16). Catalysed by germacradienol/geosmin synthase: SLA_0172.
* trans,trans-Farnesyl diphosphate => (-)-Germacrene D. trans,trans-Farnesyl diphosphate <=> (-)-Germacrene D + Diphosphate (R07648, EC 4.2.3.75). Catalysed by germacradienol/geosmin synthase: SLA_0172.

The pathway described above: Sesquiterpenoid and triterpenoid biosynthesis - Streptomyces laurentii
KEGG pathway slau00909
Class: Metabolism > Metabolism of terpenoids and polyketides
